Regulon: RrC10163_p2 targets (part 3 of 4)
Species: Raphanus raphanistrum
Database: PlantRegMap
Method: promoter scan with the factor's binding motif, no further support

Genes with the motif in their promoter, continued:
RrC28701_p1, RrC28718_p1, RrC2872_p1, RrC28733_p1, RrC28748_p1, RrC2874_p1, RrC2874_p5, RrC28757_p1, RrC2875_p3, RrC28768_p1, RrC2878_p2, RrC28796_p1, RrC2879_p4, RrC287_p1, RrC287_p2, RrC28828_p1, RrC2882_p2, RrC2883_p1, RrC2883_p2, RrC2884_p2, RrC2884_p4, RrC28861_p1, RrC2886_p2, RrC2888_p2, RrC28893_p1,
RrC288_p2, RrC288_p3, RrC288_p4, RrC288_p8, RrC2890_p1, RrC2893_p2, RrC28949_p1, RrC2894_p2, RrC28960_p1, RrC28966_p1, RrC28968_p1, RrC28968_p2, RrC28973_p1, RrC2897_p1, RrC289_p1, RrC289_p4, RrC289_p7, RrC28_p14, RrC28_p8, RrC29005_p1, RrC2900_p2, RrC29020_p2, RrC2902_p1, RrC2903_p2, RrC2909_p1,
RrC2909_p2, RrC2910_p1, RrC2910_p4, RrC2912_p2, RrC2912_p3, RrC2912_p4, RrC2912_p5, RrC2914_p2, RrC2914_p3, RrC29154_p1, RrC29163_p1, RrC2916_p2, RrC2918_p2, RrC291_p2, RrC2920_p2, RrC2921_p2, RrC29235_p1, RrC2923_p2, RrC2923_p5, RrC29242_p1, RrC2926_p2, RrC2928_p1, RrC2928_p2, RrC2929_p2, RrC2929_p3,
RrC2929_p5, RrC292_p4, RrC292_p6, RrC292_p8, RrC2931_p3, RrC2932_p2, RrC2933_p1, RrC2935_p2, RrC29360_p1, RrC2936_p1, RrC2936_p4, RrC29370_p1, RrC2937_p1, RrC2937_p4, RrC2938_p3, RrC293_p2, RrC2940_p2, RrC2941_p2, RrC2941_p4, RrC2942_p3, RrC2943_p2, RrC29448_p1, RrC2944_p3, RrC2944_p4, RrC29456_p1,
RrC29477_p1, RrC2947_p1, RrC29491_p1, RrC294_p1, RrC294_p7, RrC29508_p1, RrC2950_p1, RrC29511_p1, RrC2951_p2, RrC2951_p3, RrC29529_p1, RrC2952_p1, RrC2952_p2, RrC2958_p3, RrC2959_p3, RrC295_p2, RrC295_p4, RrC29605_p1, RrC29609_p1, RrC2960_p1, RrC2961_p1, RrC2962_p1, RrC2963_p2, RrC2965_p1, RrC2966_p2,
RrC2969_p1, RrC2969_p3, RrC296_p7, RrC2970_p1, RrC2972_p4, RrC2972_p5, RrC2973_p1, RrC29751_p1, RrC2975_p1, RrC29760_p1, RrC2976_p3, RrC29774_p1, RrC2977_p1, RrC2978_p1, RrC2978_p3, RrC2978_p4, RrC297_p2, RrC29815_p1, RrC2981_p2, RrC2982_p3, RrC2982_p4, RrC29830_p1, RrC2983_p2, RrC29848_p1, RrC29869_p1,
RrC2986_p1, RrC2989_p1, RrC298_p2, RrC298_p4, RrC2990_p1, RrC2991_p1, RrC2991_p2, RrC2991_p3, RrC2993_p1, RrC2993_p2, RrC29960_p1, RrC29972_p1, RrC2997_p3, RrC29_p11, RrC2_p14, RrC2_p15, RrC2_p2, RrC2_p21, RrC2_p3, RrC2_p4, RrC2_p5, RrC2_p7, RrC2_p8, RrC3000_p1, RrC3000_p4,
RrC30010_p1, RrC3008_p1, RrC3008_p2, RrC300_p10, RrC30122_p1, RrC3014_p1, RrC3015_p1, RrC30173_p1, RrC30176_p1, RrC3017_p4, RrC3019_p2, RrC301_p4, RrC3020_p2, RrC3020_p3, RrC3021_p2, RrC3026_p1, RrC3027_p4, RrC30286_p1, RrC3028_p1, RrC302_p3, RrC302_p8, RrC3030_p1, RrC3030_p2, RrC3030_p4, RrC3031_p3,
RrC3032_p3, RrC30346_p1, RrC30367_p1, RrC3036_p1, RrC3038_p1, RrC303_p2, RrC3040_p2, RrC3045_p1, RrC30465_p1, RrC30477_p1, RrC3047_p1, RrC3049_p2, RrC3050_p2, RrC3054_p1, RrC3055_p2, RrC30563_p1, RrC305_p5, RrC305_p6, RrC305_p7, RrC3060_p2, RrC3060_p3, RrC3061_p4, RrC3062_p3, RrC3062_p4, RrC3064_p1,
RrC3064_p2, RrC30692_p1, RrC3070_p1, RrC3072_p1, RrC3072_p2, RrC3074_p3, RrC30751_p1, RrC3077_p1, RrC3077_p3, RrC307_p10, RrC307_p5, RrC30821_p1, RrC3082_p1, RrC3082_p2, RrC3084_p4, RrC3084_p5, RrC30855_p1, RrC3085_p2, RrC30861_p1, RrC3087_p4, RrC3088_p1, RrC308_p2, RrC308_p8, RrC3090_p1, RrC3090_p3,
RrC3092_p2, RrC3093_p2, RrC3094_p2, RrC3094_p3, RrC3094_p4, RrC3094_p5, RrC3095_p2, RrC309_p3, RrC309_p5, RrC309_p8, RrC30_p14, RrC30_p6, RrC3101_p1, RrC3101_p4, RrC31020_p1, RrC3102_p1, RrC31038_p1, RrC3103_p2, RrC3104_p1, RrC3104_p2, RrC3105_p3, RrC31066_p1, RrC3108_p2, RrC3108_p3, RrC3109_p1,
RrC3109_p4, RrC310_p1, RrC310_p12, RrC310_p4, RrC310_p5, RrC310_p7, RrC3111_p1, RrC31125_p1, RrC3112_p1, RrC3114_p2, RrC3116_p2, RrC3116_p3, RrC3117_p3, RrC3118_p4, RrC31197_p1, RrC311_p6, RrC311_p7, RrC3120_p1, RrC3120_p3, RrC31219_p1, RrC3124_p2, RrC3124_p4, RrC312_p4, RrC312_p5, RrC312_p6,
RrC3132_p3, RrC31336_p1, RrC3133_p1, RrC3134_p1, RrC3134_p5, RrC31355_p1, RrC3137_p1, RrC313_p10, RrC313_p3, RrC313_p5, RrC313_p8, RrC313_p9, RrC3141_p1, RrC3142_p1, RrC3142_p4, RrC3143_p2, RrC3144_p2, RrC3146_p1, RrC3147_p2, RrC3148_p1, RrC3149_p1, RrC314_p3, RrC314_p4, RrC314_p7, RrC314_p9,
RrC3150_p2, RrC3152_p1, RrC3152_p4, RrC3153_p5, RrC3156_p3, RrC3159_p5, RrC315_p1, RrC315_p8, RrC3160_p1, RrC31634_p1, RrC3164_p2, RrC3167_p2, RrC3169_p2, RrC316_p4, RrC3171_p1, RrC3171_p5, RrC31723_p1, RrC3172_p1, RrC3173_p2, RrC3175_p1, RrC3177_p1, RrC317_p2, RrC317_p9, RrC3180_p1, RrC3181_p1,
RrC3182_p2, RrC31897_p1, RrC318_p1, RrC318_p3, RrC318_p6, RrC318_p8, RrC3190_p4, RrC3193_p1, RrC3196_p2, RrC31976_p1, RrC3197_p1, RrC3199_p2, RrC31_p3, RrC31_p4, RrC31_p6, RrC31_p7, RrC31_p8, RrC32007_p1, RrC3200_p1, RrC3201_p2, RrC32034_p1, RrC3206_p2, RrC3210_p3, RrC3211_p2, RrC3211_p3,
RrC3213_p5, RrC3213_p6, RrC32149_p1, RrC3214_p1, RrC3214_p4, RrC3217_p1, RrC3217_p3, RrC3218_p1, RrC3219_p2, RrC3219_p3, RrC321_p5, RrC3220_p2, RrC3220_p4, RrC3220_p5, RrC3221_p1, RrC32259_p1, RrC3226_p3, RrC3228_p4, RrC32297_p1, RrC3229_p2, RrC322_p4, RrC3233_p5, RrC3234_p1, RrC3234_p2, RrC3236_p1,
RrC3237_p1, RrC3238_p2, RrC3238_p4, RrC323_p2, RrC323_p4, RrC323_p5, RrC3240_p3, RrC32460_p1, RrC3248_p4, RrC324_p4, RrC324_p6, RrC3250_p1, RrC32510_p1, RrC3251_p2, RrC3253_p5, RrC3254_p3, RrC32557_p1, RrC3255_p3, RrC3255_p4, RrC3258_p3, RrC3258_p4, RrC3258_p5, RrC3259_p2, RrC325_p9, RrC32612_p1,
RrC3262_p1, RrC3262_p3, RrC3267_p1, RrC3267_p3, RrC32686_p1, RrC3268_p1, RrC3268_p2, RrC32712_p1, RrC3272_p1, RrC3273_p2, RrC3273_p4, RrC32744_p1, RrC3274_p1, RrC3274_p2, RrC32754_p1, RrC3277_p1, RrC3277_p3, RrC3277_p4, RrC3279_p1, RrC327_p7, RrC327_p8, RrC3280_p2, RrC3282_p1, RrC3284_p1, RrC3284_p5,
RrC3285_p1, RrC3285_p6, RrC3286_p1, RrC3288_p1, RrC3289_p1, RrC3289_p2, RrC328_p9, RrC3295_p1, RrC3298_p1, RrC32990_p1, RrC329_p3, RrC32_p1, RrC32_p17, RrC32_p2, RrC32_p6, RrC32_p7, RrC33019_p1, RrC3302_p1, RrC3302_p6, RrC3306_p2, RrC3307_p1, RrC3307_p2, RrC3307_p3, RrC3309_p2, RrC330_p1,
RrC330_p2, RrC330_p5, RrC3310_p2, RrC3310_p4, RrC3312_p2, RrC33172_p1, RrC3317_p4, RrC33192_p1, RrC331_p4, RrC3321_p2, RrC33220_p1, RrC3322_p1, RrC3322_p4, RrC3323_p1, RrC3323_p2, RrC33242_p1, RrC3325_p2, RrC33273_p1, RrC3327_p3, RrC3328_p1, RrC3328_p4, RrC3329_p1, RrC332_p5, RrC3330_p2, RrC3331_p1,
RrC3333_p2, RrC3335_p1, RrC33398_p1, RrC333_p5, RrC33406_p1, RrC3340_p1, RrC3341_p4, RrC3341_p7, RrC3344_p1, RrC3345_p1, RrC3347_p3, RrC3349_p1, RrC334_p1, RrC334_p3, RrC334_p6, RrC334_p9, RrC3350_p2, RrC3351_p2, RrC3351_p3, RrC33526_p1, RrC3353_p3, RrC3354_p1, RrC33569_p1, RrC3356_p3, RrC3359_p2,
RrC335_p3, RrC335_p4, RrC335_p6, RrC335_p8, RrC335_p9, RrC3360_p1, RrC33624_p1, RrC3364_p2, RrC3367_p4, RrC336_p6, RrC336_p7, RrC3370_p1, RrC33717_p1, RrC33718_p1, RrC3371_p2, RrC3371_p3, RrC33720_p1, RrC3375_p1, RrC3377_p3, RrC33788_p1, RrC337_p4, RrC3380_p3, RrC3381_p2, RrC3383_p2, RrC33849_p1,
RrC3386_p3, RrC338_p2, RrC33902_p1, RrC3391_p1, RrC3391_p2, RrC33948_p1, RrC3394_p1, RrC3395_p3, RrC3395_p4, RrC3395_p5, RrC3395_p6, RrC3397_p2, RrC3398_p2, RrC3399_p1, RrC339_p5, RrC339_p9, RrC33_p10, RrC33_p11, RrC33_p14, RrC33_p3, RrC33_p4, RrC33_p5, RrC3402_p2, RrC3407_p2, RrC340_p1,
RrC340_p7, RrC3412_p1, RrC3413_p4, RrC3415_p4, RrC34165_p1, RrC34168_p1, RrC3419_p2, RrC341_p1, RrC341_p3, RrC34272_p1, RrC3427_p1, RrC342_p2, RrC342_p4, RrC342_p5, RrC342_p6, RrC342_p7, RrC34307_p1, RrC3430_p4, RrC3431_p1, RrC3434_p2, RrC34366_p1, RrC3438_p5, RrC343_p3, RrC343_p5, RrC3441_p2,
RrC3443_p3, RrC3448_p1, RrC3448_p2, RrC3448_p3, RrC344_p10, RrC344_p9, RrC3450_p2, RrC3454_p3, RrC3456_p2, RrC3458_p2, RrC3458_p3, RrC345_p5, RrC345_p8, RrC3468_p2, RrC3469_p2, RrC3469_p3, RrC346_p2, RrC346_p7, RrC346_p8, RrC3471_p1, RrC3475_p1, RrC3476_p2, RrC3479_p2, RrC3479_p3, RrC347_p8,
RrC3480_p2, RrC3484_p2, RrC3484_p3, RrC3488_p2, RrC3488_p3, RrC34900_p1, RrC3490_p1, RrC3491_p1, RrC3492_p1, RrC3492_p2, RrC34947_p1, RrC3497_p2, RrC349_p2, RrC34_p5, RrC3500_p3, RrC3501_p1, RrC3501_p2, RrC3504_p1, RrC3505_p1, RrC3507_p1, RrC350_p1, RrC350_p11, RrC350_p6, RrC3510_p1, RrC3515_p3,
RrC3516_p3, RrC351_p2, RrC351_p4, RrC351_p7, RrC3520_p2, RrC3521_p3, RrC3521_p4, RrC3522_p2, RrC3523_p3, RrC3523_p4, RrC3525_p1, RrC3526_p1, RrC3527_p1, RrC3529_p2, RrC3529_p3, RrC3530_p3, RrC3530_p4, RrC3531_p3, RrC3531_p4, RrC3535_p1, RrC3536_p1, RrC3538_p1, RrC3538_p3, RrC3539_p4, RrC353_p10,
RrC353_p9, RrC3540_p1, RrC3542_p2, RrC3542_p3, RrC3542_p5, RrC3544_p1, RrC3544_p2, RrC3545_p3, RrC3546_p1, RrC3548_p1, RrC3549_p2, RrC354_p6, RrC354_p7, RrC3550_p1, RrC35513_p1, RrC35538_p1, RrC35538_p2, RrC3553_p1, RrC3553_p2, RrC3553_p3, RrC3555_p1, RrC3556_p3, RrC3557_p2, RrC355_p1, RrC355_p2,
RrC355_p4, RrC35608_p1, RrC35616_p1, RrC3561_p3, RrC3563_p2, RrC35649_p1, RrC3565_p1, RrC3565_p3, RrC3567_p1, RrC3567_p2, RrC3567_p3, RrC3567_p4, RrC3567_p5, RrC3568_p2, RrC356_p4, RrC356_p5, RrC356_p6, RrC35712_p1, RrC3575_p1, RrC35769_p1, RrC3576_p1, RrC357_p3, RrC357_p4, RrC357_p8, RrC3582_p5,
RrC3585_p2, RrC3586_p2, RrC3586_p3, RrC3586_p4, RrC3586_p5, RrC358_p2, RrC3591_p3, RrC3596_p2, RrC3597_p2, RrC3598_p3, RrC359_p9, RrC3602_p1, RrC3604_p1, RrC3604_p2, RrC3607_p1, RrC3608_p3, RrC360_p3, RrC360_p5, RrC360_p6, RrC360_p7, RrC36118_p1, RrC3611_p1, RrC3612_p2, RrC3615_p3, RrC3617_p4,
RrC3619_p3, RrC36217_p1, RrC3623_p2, RrC3624_p3, RrC3629_p1, RrC3630_p2, RrC3631_p2, RrC3633_p2, RrC3639_p2, RrC363_p2, RrC3644_p2, RrC3644_p3, RrC3645_p2, RrC3646_p2, RrC3648_p3, RrC3648_p4, RrC364_p1, RrC3651_p4, RrC3653_p1, RrC3653_p2, RrC36567_p1, RrC3657_p3, RrC3660_p1, RrC3660_p3, RrC3660_p5,
RrC3661_p1, RrC3663_p1, RrC3664_p3, RrC3668_p2, RrC3669_p1, RrC3669_p2, RrC366_p5, RrC3671_p1, RrC3672_p3, RrC3673_p3, RrC3673_p4, RrC3674_p1, RrC3674_p3, RrC3675_p1, RrC3678_p2, RrC3682_p4, RrC36896_p1, RrC368_p2, RrC3692_p1, RrC3693_p1, RrC3694_p1, RrC3694_p3, RrC3695_p4, RrC3696_p3, RrC36986_p1,
RrC369_p2, RrC36_p1, RrC36_p11, RrC36_p3, RrC3701_p1, RrC3701_p2, RrC3702_p1, RrC3703_p1, RrC3704_p1, RrC3704_p2, RrC3704_p3, RrC3704_p4, RrC3706_p3, RrC37077_p1, RrC3709_p1, RrC3709_p3, RrC370_p5, RrC3711_p1, RrC3711_p2, RrC3712_p2, RrC3712_p3, RrC3717_p2, RrC3717_p5, RrC3717_p6, RrC3719_p3,
RrC371_p1, RrC371_p5, RrC371_p9, RrC3720_p2, RrC37221_p1, RrC3724_p1, RrC3724_p2, RrC3727_p1, RrC3729_p1, RrC372_p2, RrC372_p3, RrC3730_p1, RrC3736_p1, RrC3737_p1, RrC373_p2, RrC3743_p1, RrC3744_p1, RrC3748_p2, RrC374_p4, RrC37508_p1, RrC3750_p3, RrC3751_p3, RrC3752_p2, RrC3755_p3, RrC3758_p1,
RrC3758_p2, RrC375_p2, RrC375_p4, RrC3760_p4, RrC37620_p1, RrC37625_p1, RrC3765_p2, RrC37666_p1, RrC3766_p2, RrC3768_p1, RrC37696_p1, RrC376_p11, RrC376_p3, RrC376_p4, RrC376_p7, RrC376_p8, RrC3770_p4, RrC3773_p1, RrC3773_p2, RrC3773_p3, RrC37743_p1, RrC3774_p1, RrC3774_p2, RrC3777_p2, RrC377_p1,
RrC377_p3, RrC377_p5, RrC377_p8, RrC3780_p2, RrC3782_p3, RrC3782_p4, RrC3783_p1, RrC3783_p3, RrC3786_p3, RrC3787_p2, RrC3788_p3, RrC378_p7, RrC3796_p1, RrC3796_p2, RrC3797_p1, RrC3798_p1, RrC3798_p2, RrC379_p3, RrC379_p7, RrC37_p10, RrC37_p11, RrC37_p4, RrC37_p9, RrC3800_p2, RrC38011_p1,
RrC3804_p3, RrC3804_p4, RrC3809_p2, RrC380_p1, RrC380_p13, RrC380_p15, RrC3814_p3, RrC3814_p4, RrC3815_p1, RrC38177_p1, RrC38184_p1, RrC381_p1, RrC3822_p5, RrC3823_p2, RrC3825_p2, RrC3826_p2, RrC3827_p2, RrC3827_p4, RrC3832_p1, RrC3832_p3, RrC3833_p1, RrC3834_p1, RrC3834_p3, RrC3834_p4, RrC3836_p1,
RrC3836_p3, RrC3839_p1, RrC383_p5, RrC3840_p1, RrC38422_p1, RrC38423_p1, RrC3842_p2, RrC3847_p2, RrC3847_p3, RrC384_p2, RrC3853_p1, RrC3856_p1, RrC3857_p1, RrC3858_p2, RrC3859_p2, RrC3859_p3, RrC385_p10, RrC3862_p2, RrC3867_p1, RrC3868_p1, RrC3869_p3, RrC386_p3, RrC3870_p3, RrC3872_p3, RrC3873_p2,
RrC3873_p3, RrC3877_p4, RrC387_p1, RrC387_p3, RrC387_p5, RrC387_p7, RrC3880_p1, RrC3881_p1, RrC3883_p2, RrC388_p2, RrC3890_p1, RrC3893_p2, RrC3894_p1, RrC3895_p1, RrC38964_p1, RrC389_p2, RrC38_p1, RrC38_p3, RrC3902_p3, RrC3903_p1, RrC3905_p1, RrC390_p1, RrC390_p4, RrC390_p5, RrC390_p6,
RrC390_p7, RrC3913_p3, RrC3917_p3, RrC39187_p1, RrC3918_p1, RrC39191_p1, RrC3919_p3, RrC391_p2, RrC391_p6, RrC3922_p2, RrC3923_p1, RrC3923_p2, RrC39243_p1, RrC3924_p4, RrC39259_p1, RrC3925_p1, RrC3925_p2, RrC3926_p3, RrC3927_p2, RrC39296_p1, RrC392_p3, RrC392_p4, RrC392_p7, RrC3931_p2, RrC3932_p2,
RrC3934_p1, RrC3943_p1, RrC3943_p3, RrC3944_p4, RrC3944_p5, RrC3946_p4, RrC3949_p4, RrC394_p6, RrC394_p7, RrC3953_p1, RrC3953_p2, RrC3953_p4, RrC3955_p2, RrC3956_p2, RrC3957_p2, RrC3958_p3, RrC3959_p1, RrC3959_p2, RrC3959_p3, RrC395_p1, RrC395_p5, RrC3960_p2, RrC3962_p3, RrC3962_p4, RrC3967_p2,
RrC396_p9, RrC3975_p2, RrC397_p1, RrC397_p10, RrC39803_p1, RrC39813_p1, RrC3981_p1, RrC3983_p3, RrC3983_p4, RrC39887_p1, RrC3989_p1, RrC398_p1, RrC398_p2, RrC3991_p3, RrC3991_p5, RrC3992_p1, RrC3994_p3, RrC3996_p1, RrC3997_p3, RrC3998_p1, RrC3999_p2, RrC3999_p4, RrC39_p12, RrC39_p2, RrC39_p9,
RrC3_p1, RrC3_p2, RrC3_p8, RrC4000_p1, RrC4000_p3, RrC4000_p5, RrC4001_p3, RrC4005_p2, RrC4007_p4, RrC4008_p1, RrC40103_p1, RrC4016_p4, RrC4017_p1, RrC401_p1, RrC401_p10, RrC401_p4, RrC401_p5, RrC4020_p1, RrC4020_p2, RrC4021_p1, RrC4022_p1, RrC4022_p2, RrC4022_p3, RrC4024_p2, RrC4025_p1,
RrC4025_p2, RrC40266_p1, RrC40286_p1, RrC4029_p4, RrC4030_p4, RrC4031_p2, RrC4035_p2, RrC4035_p3, RrC4036_p1, RrC4038_p2, RrC4039_p1, RrC4039_p2, RrC403_p7, RrC403_p8, RrC4040_p1, RrC4042_p2, RrC4043_p1, RrC404_p5, RrC4052_p1, RrC4058_p4, RrC405_p5, RrC405_p6, RrC4060_p2, RrC4062_p1, RrC4063_p2,
RrC4063_p3, RrC4064_p2, RrC4069_p1, RrC406_p3, RrC406_p4, RrC4070_p1, RrC4070_p2, RrC4072_p3, RrC40739_p1, RrC4073_p3, RrC4075_p1, RrC4077_p2, RrC4079_p2, RrC407_p5, RrC4083_p2, RrC4083_p5, RrC4086_p2, RrC4091_p1, RrC4092_p2, RrC4092_p3, RrC4093_p1, RrC4093_p2, RrC4094_p3, RrC40959_p1, RrC4096_p1,
RrC4097_p1, RrC4099_p2, RrC409_p2, RrC409_p5, RrC40_p11, RrC40_p4, RrC40_p9, RrC4102_p3, RrC4103_p1, RrC4106_p2, RrC4106_p3, RrC4109_p1, RrC4109_p2, RrC4115_p2, RrC4119_p2, RrC411_p5, RrC4122_p1, RrC4123_p1, RrC41265_p1, RrC4126_p3, RrC4128_p1, RrC4128_p2, RrC4129_p1, RrC4129_p2, RrC412_p5,
RrC412_p8, RrC4130_p1, RrC4130_p3, RrC4130_p4, RrC4131_p2, RrC4133_p1, RrC4133_p4, RrC4138_p3, RrC4139_p2, RrC413_p1, RrC413_p10, RrC413_p11, RrC413_p2, RrC413_p6, RrC4141_p1, RrC4144_p1, RrC4144_p2, RrC4148_p1, RrC4148_p2, RrC4149_p2, RrC414_p2, RrC4150_p1, RrC4150_p3, RrC4152_p2, RrC4152_p4,
RrC4155_p1, RrC4155_p4, RrC4156_p2, RrC4158_p2, RrC415_p2, RrC4161_p2, RrC4162_p1, RrC4163_p1, RrC4169_p1, RrC416_p2, RrC416_p5, RrC416_p6, RrC4173_p2, RrC4175_p3, RrC4176_p1, RrC4176_p3, RrC4177_p2, RrC4178_p1, RrC4178_p2, RrC4179_p2, RrC417_p5, RrC417_p6, RrC4186_p2, RrC418_p3, RrC418_p5,
RrC418_p9, RrC4192_p1, RrC4193_p1, RrC4193_p3, RrC4196_p1, RrC4196_p2, RrC4198_p1, RrC4199_p3, RrC419_p4, RrC419_p5, RrC41_p4, RrC42048_p1, RrC4205_p1, RrC4206_p2, RrC4206_p4, RrC42089_p1, RrC4209_p3, RrC420_p2, RrC420_p4, RrC420_p5, RrC4210_p3, RrC4212_p1, RrC4215_p1, RrC4217_p4, RrC4218_p1,
RrC4218_p4, RrC4219_p1, RrC421_p2, RrC421_p3, RrC4220_p2, RrC4223_p1, RrC4223_p4, RrC422_p3, RrC4230_p1, RrC4231_p1, RrC4233_p1, RrC4233_p4, RrC4234_p1, RrC4236_p5, RrC4238_p2, RrC4239_p1, RrC423_p1, RrC4245_p2, RrC4247_p3, RrC42488_p1, RrC4249_p1, RrC424_p1, RrC424_p5, RrC4250_p1, RrC4253_p3,
RrC4254_p2, RrC4255_p1, RrC4256_p1, RrC425_p10, RrC425_p2, RrC425_p4, RrC425_p8, RrC4262_p1, RrC4263_p2, RrC426_p6, RrC42715_p1, RrC4271_p1, RrC4271_p2, RrC4272_p2, RrC4275_p1, RrC4279_p3, RrC427_p6, RrC4282_p1, RrC4287_p1, RrC4287_p2, RrC4289_p2, RrC4289_p3, RrC428_p1, RrC428_p2, RrC428_p4,
RrC4293_p2, RrC4296_p1, RrC4298_p2, RrC429_p3, RrC429_p7, RrC42_p6, RrC42_p8, RrC4301_p3, RrC43022_p1, RrC4303_p1, RrC4303_p2, RrC4304_p1, RrC43073_p1, RrC43086_p1, RrC4308_p1, RrC4309_p3, RrC430_p10, RrC430_p11, RrC430_p5, RrC4311_p1, RrC4312_p1, RrC4312_p3, RrC43131_p1, RrC4319_p1, RrC431_p4,
RrC431_p5, RrC4320_p2, RrC4325_p1, RrC4325_p2, RrC4326_p2, RrC43291_p1, RrC432_p4, RrC432_p6, RrC4334_p1, RrC4335_p1, RrC4336_p4, RrC4337_p1, RrC4339_p2, RrC433_p5, RrC4341_p2, RrC4345_p1, RrC4346_p2, RrC4346_p3, RrC4348_p2, RrC434_p1, RrC434_p7, RrC4350_p3, RrC4351_p1, RrC43520_p1, RrC4353_p1,
RrC4356_p4, RrC4357_p1, RrC4357_p3, RrC4359_p1, RrC4363_p1, RrC4365_p1, RrC436_p2, RrC4370_p1, RrC4372_p2, RrC43753_p1, RrC4375_p2, RrC4378_p1, RrC4379_p1, RrC4380_p3, RrC43812_p1, RrC4384_p1, RrC4391_p2, RrC4393_p1, RrC43951_p1, RrC4395_p2, RrC4396_p1, RrC4397_p1, RrC439_p2, RrC439_p5, RrC439_p6,
RrC43_p16, RrC43_p5, RrC43_p7, RrC43_p9, RrC4409_p2, RrC4413_p1, RrC4416_p2, RrC4417_p1, RrC4418_p2, RrC4418_p5, RrC441_p5, RrC441_p7, RrC4421_p2, RrC4424_p1, RrC4429_p1, RrC4430_p3, RrC4430_p4, RrC4431_p4, RrC4433_p4, RrC4434_p1, RrC443_p2, RrC4441_p2, RrC4442_p1, RrC4443_p2, RrC4449_p1,
RrC4449_p2, RrC444_p4, RrC4450_p1, RrC4454_p2, RrC4457_p1, RrC445_p3, RrC4463_p3, RrC4464_p1, RrC4470_p2, RrC4470_p3, RrC4471_p2, RrC4471_p3, RrC4474_p2, RrC4475_p3, RrC4476_p3, RrC4476_p4, RrC44790_p1, RrC4479_p5, RrC447_p1, RrC447_p5, RrC447_p6, RrC4482_p1, RrC4483_p2, RrC4483_p3, RrC4486_p2,
RrC4488_p2, RrC448_p2, RrC448_p3, RrC448_p6, RrC448_p7, RrC4491_p2, RrC4491_p3, RrC4496_p1, RrC4499_p2, RrC4499_p3, RrC449_p4, RrC44_p12, RrC44_p6, RrC4500_p1, RrC45076_p1, RrC4509_p1, RrC450_p1, RrC450_p2, RrC450_p4, RrC4510_p2, RrC4510_p3, RrC4516_p2, RrC4524_p1, RrC4524_p2, RrC45255_p1,
RrC4528_p2, RrC4529_p2, RrC4529_p3, RrC452_p1, RrC452_p6, RrC4534_p3, RrC4539_p3, RrC453_p4, RrC4540_p1, RrC4541_p2, RrC4544_p1, RrC45454_p1, RrC4545_p2, RrC4549_p1, RrC454_p1, RrC454_p5, RrC4550_p2, RrC4551_p1, RrC4553_p2, RrC4553_p3, RrC45542_p1, RrC4554_p2, RrC455_p1, RrC455_p6, RrC4561_p3,
RrC4563_p4, RrC4564_p1, RrC4565_p1, RrC4565_p2, RrC4565_p4, RrC4570_p2, RrC4573_p1, RrC4580_p2, RrC4581_p3, RrC4584_p1, RrC4585_p2, RrC4586_p1, RrC458_p2, RrC458_p6, RrC4591_p2, RrC4591_p4, RrC4594_p5, RrC4594_p6, RrC4599_p1, RrC459_p6, RrC45_p10, RrC45_p2, RrC45_p3, RrC46028_p1, RrC4602_p1,
RrC4606_p3, RrC4607_p1, RrC460_p3, RrC4617_p2, RrC4617_p3, RrC4618_p1, RrC4619_p2, RrC4620_p2, RrC4622_p2, RrC4628_p3, RrC4630_p2, RrC4634_p1, RrC4635_p1, RrC46389_p1, RrC463_p1, RrC463_p10, RrC463_p3, RrC463_p7, RrC463_p9, RrC4642_p1, RrC4643_p2, RrC4644_p2, RrC4649_p3, RrC4651_p2, RrC4656_p1,
RrC4656_p2, RrC4658_p2, RrC4659_p1, RrC4659_p2, RrC465_p1, RrC465_p4, RrC465_p7, RrC4661_p1, RrC4662_p2, RrC4663_p6, RrC4664_p2, RrC4667_p3, RrC4667_p4, RrC4668_p1, RrC466_p2, RrC466_p5, RrC4670_p1, RrC4675_p2, RrC4675_p3, RrC4678_p1, RrC4678_p3, RrC4679_p3, RrC4686_p1, RrC468_p10, RrC468_p6,
RrC4693_p2, RrC469_p3, RrC46_p1, RrC46_p11, RrC46_p13, RrC46_p4, RrC4700_p3, RrC4702_p1, RrC4702_p2, RrC4702_p3, RrC4706_p4, RrC470_p1, RrC4713_p2, RrC4714_p1, RrC4715_p1, RrC4715_p3, RrC4716_p2, RrC4717_p2, RrC4717_p3, RrC4719_p1, RrC471_p2, RrC471_p6, RrC4723_p2, RrC47251_p1, RrC4726_p2,
RrC4729_p1, RrC4729_p3, RrC4733_p1, RrC4736_p3, RrC4737_p3, RrC4739_p1, RrC473_p2, RrC4740_p1, RrC4741_p1, RrC4741_p3, RrC4744_p1, RrC4746_p5, RrC4748_p1, RrC474_p5, RrC4751_p2, RrC4755_p1, RrC4756_p1, RrC4758_p2, RrC475_p3, RrC4760_p4, RrC4761_p2, RrC4762_p1, RrC4763_p2, RrC4764_p2, RrC4766_p5,
RrC476_p4, RrC4772_p1, RrC4772_p2, RrC4772_p3, RrC4774_p2, RrC4775_p1, RrC4781_p1, RrC4787_p3, RrC478_p4, RrC4790_p2, RrC4790_p4, RrC4794_p1, RrC4796_p2, RrC4797_p1, RrC4799_p3, RrC4799_p4, RrC47_p3, RrC4800_p2, RrC48038_p1, RrC4804_p1, RrC4805_p2, RrC4806_p2, RrC480_p2, RrC480_p4, RrC4812_p2,
RrC4817_p1, RrC4825_p1, RrC4827_p2, RrC4828_p4, RrC4829_p1, RrC482_p2, RrC4834_p2, RrC4834_p4, RrC4835_p3, RrC48365_p1, RrC4836_p2, RrC4837_p1, RrC4838_p3, RrC483_p6, RrC4842_p1, RrC4845_p1, RrC4845_p2, RrC4847_p1, RrC4847_p2, RrC484_p10, RrC484_p4, RrC48513_p1, RrC4851_p1, RrC4853_p3, RrC4855_p1,
RrC4855_p2, RrC4858_p1, RrC4860_p1, RrC4860_p2, RrC4861_p2, RrC4861_p4, RrC4862_p1, RrC4862_p2, RrC4864_p2, RrC486_p3, RrC4870_p1, RrC4873_p1, RrC4878_p2, RrC4880_p2, RrC4884_p1, RrC4885_p1, RrC4885_p2, RrC4886_p3, RrC4887_p1, RrC4892_p2, RrC4893_p1, RrC4894_p1, RrC4895_p3, RrC4897_p1, RrC4899_p1,
RrC489_p4, RrC489_p5, RrC48_p1, RrC48_p14, RrC48_p16, RrC48_p17, RrC4903_p1, RrC4904_p2, RrC4907_p1, RrC4908_p1, RrC490_p3, RrC490_p7, RrC4911_p1, RrC4911_p3, RrC4915_p1, RrC4916_p1, RrC4917_p3, RrC4918_p2, RrC4924_p5, RrC492_p4, RrC4935_p2, RrC4938_p1, RrC4939_p3, RrC493_p1, RrC493_p2,
RrC4940_p1, RrC49419_p1, RrC4942_p3, RrC4943_p2, RrC4945_p2, RrC4946_p1, RrC4948_p2, RrC4949_p3, RrC494_p3, RrC494_p7, RrC4950_p1, RrC4953_p1, RrC4953_p3, RrC4956_p1, RrC4958_p5, RrC4959_p1, RrC495_p7, RrC4960_p1, RrC4961_p4, RrC4964_p1, RrC4964_p2, RrC49658_p1, RrC4965_p1, RrC4968_p1, RrC4969_p3,
RrC496_p4, RrC49701_p1, RrC4970_p2, RrC4970_p3, RrC4975_p1, RrC4976_p1, RrC497_p10, RrC497_p2, RrC497_p4, RrC497_p6, RrC4981_p4, RrC4983_p2, RrC4986_p1, RrC4987_p1, RrC4988_p1, RrC4992_p2, RrC4994_p2, RrC4995_p1, RrC4999_p2, RrC49_p2, RrC49_p8, RrC4_p16, RrC4_p17, RrC4_p2, RrC4_p8,
RrC5007_p1, RrC500_p4, RrC500_p5, RrC5011_p1, RrC5014_p1, RrC5016_p1, RrC5019_p1, RrC5022_p2, RrC5028_p1, RrC502_p4, RrC5032_p1, RrC5040_p1, RrC5041_p2, RrC5045_p3, RrC5046_p2, RrC5047_p4, RrC5048_p2, RrC5057_p1, RrC5062_p2, RrC506_p1, RrC506_p2, RrC506_p8, RrC5077_p1, RrC5079_p2, RrC507_p4,
RrC5080_p3, RrC5081_p1, RrC5082_p2, RrC5083_p1, RrC5085_p1, RrC5086_p2, RrC5086_p3, RrC5086_p4, RrC5087_p1, RrC5087_p2, RrC508_p3, RrC508_p5, RrC5091_p1, RrC5091_p3, RrC5094_p1, RrC5096_p1, RrC5097_p1, RrC5097_p2, RrC509_p5, RrC509_p6, RrC50_p3, RrC50_p6, RrC50_p9, RrC51008_p1, RrC5104_p1,
RrC5104_p2, RrC51054_p1, RrC510_p3, RrC5110_p2, RrC5114_p1, RrC5117_p1, RrC5118_p1, RrC511_p2, RrC511_p5, RrC511_p6, RrC511_p8, RrC5120_p2, RrC51214_p1, RrC5121_p1, RrC5123_p1, RrC5124_p2, RrC512_p3, RrC5130_p1, RrC5131_p3, RrC5133_p2, RrC5133_p3, RrC5136_p1, RrC5139_p1, RrC513_p1, RrC5140_p1,
RrC5145_p1, RrC5146_p1, RrC5147_p2, RrC514_p1, RrC514_p2, RrC5150_p4, RrC5152_p1, RrC5153_p1, RrC5154_p3, RrC515_p4, RrC515_p6, RrC5161_p2, RrC5163_p2, RrC5163_p3, RrC5164_p1, RrC5165_p1, RrC5167_p1, RrC5168_p1, RrC5168_p2, RrC5168_p3, RrC516_p2, RrC516_p3, RrC5170_p1, RrC5172_p1, RrC5173_p2,
RrC5175_p2, RrC517_p1, RrC517_p4, RrC517_p5, RrC5180_p1, RrC5188_p1, RrC518_p3, RrC5199_p3, RrC519_p1, RrC519_p10, RrC519_p8, RrC51_p2, RrC5208_p1, RrC5208_p3, RrC520_p1, RrC520_p5, RrC5218_p1, RrC5219_p3, RrC521_p2, RrC521_p3, RrC52208_p1, RrC5220_p1, RrC5220_p2, RrC5221_p1, RrC5223_p1,
RrC5225_p1, RrC5225_p2, RrC5227_p2, RrC522_p5, RrC522_p8, RrC523_p6, RrC5246_p1, RrC524_p2, RrC5250_p3, RrC5251_p1, RrC5251_p3, RrC5252_p1, RrC5254_p2, RrC5255_p2, RrC5256_p2, RrC5257_p1, RrC5258_p1, RrC5258_p2, RrC525_p7, RrC5262_p1, RrC5263_p2, RrC5265_p2, RrC5269_p1, RrC526_p1, RrC5273_p2,
RrC5273_p3, RrC5274_p2, RrC5275_p3, RrC5279_p1, RrC527_p2, RrC5282_p1, RrC5283_p1, RrC5285_p1, RrC5288_p1, RrC5288_p2, RrC528_p1, RrC528_p6, RrC528_p7, RrC5291_p1, RrC5291_p2, RrC5293_p1, RrC5294_p1, RrC5296_p1, RrC5296_p3, RrC5297_p2, RrC5298_p1, RrC529_p5, RrC52_p1, RrC52_p10, RrC52_p3,
RrC52_p7, RrC52_p8, RrC5301_p1, RrC5302_p2, RrC5303_p1, RrC5303_p2, RrC5303_p3, RrC5307_p1, RrC5308_p1, RrC5308_p2, RrC530_p2, RrC530_p9, RrC5314_p2, RrC5316_p1, RrC5319_p2, RrC5319_p3, RrC5321_p1, RrC5321_p3, RrC5322_p2, RrC5323_p1, RrC5323_p2, RrC5323_p3, RrC5324_p1, RrC5326_p1, RrC5327_p2,
RrC53288_p1, RrC5328_p3, RrC5329_p1, RrC532_p3, RrC5332_p1, RrC5332_p2, RrC5334_p3, RrC5337_p2, RrC533_p2, RrC5341_p2, RrC5345_p1, RrC5348_p2, RrC534_p2, RrC534_p5, RrC534_p6, RrC5350_p1, RrC5355_p1, RrC5356_p2, RrC5358_p3, RrC5359_p1, RrC535_p1, RrC535_p5, RrC535_p6, RrC5360_p1, RrC5360_p2,
RrC5362_p2, RrC5365_p2, RrC5366_p1, RrC5367_p1, RrC5369_p2, RrC536_p5, RrC5371_p1, RrC5374_p2, RrC5375_p2, RrC53761_p1, RrC5376_p3, RrC5377_p1, RrC5379_p1, RrC5381_p1, RrC5386_p1, RrC538_p5, RrC538_p8, RrC5390_p2, RrC5391_p2, RrC5392_p1, RrC5392_p3, RrC5396_p2, RrC539_p1, RrC539_p4, RrC539_p5,
RrC539_p7, RrC53_p10, RrC53_p2, RrC53_p3, RrC53_p9, RrC5400_p2, RrC5401_p1, RrC5404_p3, RrC5405_p2, RrC5408_p1, RrC5408_p3, RrC540_p4, RrC540_p5, RrC5412_p2, RrC5417_p1, RrC5417_p2, RrC541_p8, RrC5420_p1, RrC5421_p1, RrC5421_p2, RrC5422_p1, RrC5422_p2, RrC5424_p1, RrC5424_p3, RrC5425_p1,
RrC5427_p2, RrC5428_p2, RrC5429_p2, RrC5430_p1, RrC5432_p1, RrC5432_p4, RrC54385_p1, RrC5438_p5, RrC543_p1, RrC543_p4, RrC543_p5, RrC5440_p4, RrC5442_p1, RrC5442_p3, RrC5444_p3, RrC5453_p2, RrC5454_p1, RrC5457_p1, RrC5459_p1, RrC545_p3, RrC545_p4, RrC5462_p1, RrC5467_p1, RrC546_p2, RrC546_p6,
RrC5471_p2, RrC5473_p1, RrC5475_p2, RrC547_p1, RrC547_p4, RrC547_p5, RrC5481_p3, RrC5482_p3, RrC5488_p1, RrC548_p2, RrC5491_p1, RrC5498_p2, RrC5499_p4, RrC54_p13, RrC54_p15, RrC54_p3, RrC54_p4, RrC5501_p1, RrC5503_p1, RrC5505_p1, RrC5507_p1, RrC550_p4, RrC5510_p3, RrC5510_p4, RrC5511_p2,
RrC5513_p1, RrC5517_p2, RrC5518_p1, RrC5519_p1, RrC551_p1, RrC5521_p1, RrC5522_p2, RrC5526_p1, RrC5526_p2, RrC552_p1, RrC552_p3, RrC552_p6, RrC5530_p1, RrC5531_p2, RrC5534_p1, RrC5539_p1, RrC553_p2, RrC5540_p1, RrC5542_p2, RrC5543_p1, RrC554_p2, RrC5552_p2, RrC5556_p4, RrC555_p5, RrC5560_p2,
RrC5560_p3, RrC5567_p2, RrC5569_p2, RrC556_p2, RrC556_p6, RrC556_p8, RrC5572_p1, RrC5574_p2, RrC5576_p1, RrC5580_p2, RrC5581_p2, RrC5581_p3, RrC5585_p1, RrC5588_p2, RrC558_p7, RrC5590_p5, RrC5591_p2, RrC5594_p2, RrC5594_p3, RrC5595_p2, RrC5595_p3, RrC5597_p1, RrC559_p10, RrC559_p3, RrC559_p7
